Pathway: Protein export - Paenisporosarcina cavernae
KEGG pathway paek03060
Organism: Paenisporosarcina cavernae (Prokaryotes > Bacteria > Bacilli > Paenisporosarcina)
Genes are placed on KEGG's reference pathway by orthology. The organism may not use every step.
Only part of this genome's gene assignments is listed here.
Class: Genetic Information Processing > Folding, sorting and degradation

Genes
* ffs (D3873_00150): signal recognition particle 4.5S RNA [K01983]
* ffs (D3873_13265): signal recognition particle 4.5S RNA [K01983]
* secA2 (D3873_03225): preprotein translocase subunit SecA [K03070; EC 7.4.2.8]
* secA (D3873_03445): preprotein translocase subunit SecA [K03070; EC 7.4.2.8]
* secE (D3873_12640): preprotein translocase subunit SecE [K03073]
* secG (D3873_09525): preprotein translocase subunit SecG [K03075]
* secY (D3873_12460): preprotein translocase subunit SecY [K03076]
* lepB (D3873_03560): signal peptidase I [K03100; EC 3.4.21.89]
* lepB (D3873_04750): signal peptidase I [K03100; EC 3.4.21.89]
* ftsY (D3873_04710): fused signal recognition particle receptor [K03110]
* tatA (D3873_10980): sec-independent protein translocase protein TatA [K03116]
* tatC (D3873_10975): sec-independent protein translocase protein TatC [K03118]
* yajC (D3873_07415): preprotein translocase subunit YajC [K03210]
* yidC (D3873_00270): YidC/Oxa1 family membrane protein insertase [K03217]
* yidC (D3873_11265): YidC/Oxa1 family membrane protein insertase [K03217]
